L-histidine biosynthesis in Thauera phenylacetica B4P

Class: Amino-acid biosynthesis. Proteins placed by automatic annotation (unreviewed entries).

Sub-pathway: L-histidine from 5-phospho-alpha-D-ribose 1-diphosphate
Step 1 of 9: ATP phosphoribosyltransferase (EC 2.4.2.17). Genes: hisG (C667_10210, N6ZYF8)
  1-(5-phospho-beta-D-ribosyl)-ATP + diphosphate = 5-phospho-alpha-D-ribose 1-diphosphate + ATP [RHEA:18473]
Step 2 of 9: phosphoribosyl-ATP diphosphatase (EC 3.6.1.31). Genes: hisE (C667_10170, N6YS74)
  1-(5-phospho-beta-D-ribosyl)-ATP + H2O = 1-(5-phospho-beta-D-ribosyl)-5'-AMP + diphosphate + H(+) [RHEA:22828]
Step 3 of 9: phosphoribosyl-AMP cyclohydrolase (EC 3.5.4.19); phosphoribosyl-ATP diphosphatase (EC 3.6.1.31). Genes: hisI (C667_10175, N6ZRM5)
  1-(5-phospho-beta-D-ribosyl)-5'-AMP + H2O = 1-(5-phospho-beta-D-ribosyl)-5-[(5-phospho-beta-D-ribosylamino)methylideneamino]imidazole-4-carboxamide [RHEA:20049]
  1-(5-phospho-beta-D-ribosyl)-ATP + H2O = 1-(5-phospho-beta-D-ribosyl)-5'-AMP + diphosphate + H(+) [RHEA:22828]
Step 4 of 9: 1-(5-phosphoribosyl)-5-[(5-phosphoribosylamino)methylideneamino]imidazole-4-carboxamide isomerase (EC 5.3.1.16). Genes: hisA (C667_10185, N6ZYF3)
  1-(5-phospho-beta-D-ribosyl)-5-[(5-phospho-beta-D-ribosylamino)methylideneamino]imidazole-4-carboxamide = 5-[(5-phospho-1-deoxy-D-ribulos-1-ylimino)methylamino]-1-(5-phospho-beta-D-ribosyl)imidazole-4-carboxamide [RHEA:15469]
Step 5 of 9: imidazole glycerol-phosphate synthase (EC 4.3.2.10). Genes: hisF (C667_10180, N6ZS55)
  5-[(5-phospho-1-deoxy-D-ribulos-1-ylimino)methylamino]-1-(5-phospho-beta-D-ribosyl)imidazole-4-carboxamide + L-glutamine = D-erythro-1-(imidazol-4-yl)glycerol 3-phosphate + 5-amino-1-(5-phospho-beta-D-ribosyl)imidazole-4-carboxamide + L-glutamate + H(+) [RHEA:24793]
Step 5 of 9: imidazole glycerol-phosphate synthase (EC 4.3.2.10); glutaminase (EC 3.5.1.2). Genes: hisH (C667_10190, N6YZX5)
  5-[(5-phospho-1-deoxy-D-ribulos-1-ylimino)methylamino]-1-(5-phospho-beta-D-ribosyl)imidazole-4-carboxamide + L-glutamine = D-erythro-1-(imidazol-4-yl)glycerol 3-phosphate + 5-amino-1-(5-phospho-beta-D-ribosyl)imidazole-4-carboxamide + L-glutamate + H(+) [RHEA:24793]
  L-glutamine + H2O = L-glutamate + NH4(+) [RHEA:15889]
Step 6 of 9: imidazoleglycerol-phosphate dehydratase (EC 4.2.1.19). Genes: hisB (C667_10195, N6YS79)
  D-erythro-1-(imidazol-4-yl)glycerol 3-phosphate = 3-(imidazol-4-yl)-2-oxopropyl phosphate + H2O [RHEA:11040]
Step 7 of 9: histidinol-phosphate transaminase (EC 2.6.1.9). Genes: hisC (C667_10200, N6ZRN0), hisC (C667_09543, N6ZS03)
  L-histidinol phosphate + 2-oxoglutarate = 3-(imidazol-4-yl)-2-oxopropyl phosphate + L-glutamate [RHEA:23744]
Step 9 of 9: histidinol dehydrogenase (EC 1.1.1.23). Genes: hisD (C667_10205, N6ZS59)
  L-histidinol + 2 NAD(+) + H2O = L-histidine + 2 NADH + 3 H(+) [RHEA:20641]
